Organism: Echinochloa crus-galli

Inferred computationally, by protein orthology, from the curated rice pathway; names of forms and residue numbers follow that pathway's proteins.

Steps in order:

Step 1: epsilon-ring hydroxylase
Inputs: epsilon-carotene + O2 + hydrogen donor
Outputs: epsilon,epsilon-carotene-3-diol + H2O + hydrogen acceptor
Compartment: cytosol
Catalyst: Homologues of epsilon hydroxylase (LOC_OS10G39930.1)
Where:
  Homologues of epsilon hydroxylase (LOC_OS10G39930.1) = any of scaffold232.44, scaffold45.33, scaffold131.89
Next: step 2

Step 2: epsilon-ring hydroxylase
Inputs: epsilon,epsilon-carotene-3-diol + O2 + hydrogen donor
Outputs: lactucaxanthin + H2O + hydrogen acceptor
Compartment: cytosol
Catalyst: Homologues of epsilon hydroxylase (LOC_OS10G39930.1)

Participating genes (3): scaffold131.89, scaffold232.44, scaffold45.33

These steps make up the pathway: Lactucaxanthin biosynthesis
Plant Reactome R-ECG-1119492; GO: xanthophyll biosynthetic process (GO:0016123)

Part of: Secondary metabolism